Organism: Eragrostis curvula
Source: MapMan bin assignment (PLAZA 5.0)

Genes assigned to this bin (1):
- EJB05_47070

MapMan bin: RNA processing > RNA modification > adenosine deamination > TAD2-TAD3 tRNA adenosine deaminase complex > component TAD3
Identifier: 16.5.1.2.2
Parent bin: RNA processing > RNA modification > adenosine deamination > TAD2-TAD3 tRNA adenosine deaminase complex
